# Oxidative phosphorylation - Argentina anserina (silverweed cinquefoil)
KEGG pathway aans00190
Organism: Argentina anserina (silverweed cinquefoil) (Eukaryotes > Plants > Eudicots > Rose family)
Genes are placed on KEGG's reference pathway by orthology. The organism may not use every step.
Only part of this genome's gene assignments is listed here.
Class: Metabolism > Energy metabolism

Reactions
- Succinate + Quinone => Fumarate + Hydroquinone. Quinone + Succinate <=> Hydroquinone + Fumarate (R02164, EC 1.3.5.1). Catalysed by succinate dehydrogenase (ubiquinone) flavoprotein subunit: 126797307; succinate dehydrogenase (ubiquinone) cytochrome b560 subunit: 126785208.
- Ubiquinone + NADH + H+ => Ubiquinol + NAD+. Ubiquinone + NADH + H+ + 4 H+ <=> Ubiquinol + NAD+ + 4 H+ (R11945, EC 7.1.1.2). Catalysed by NADH dehydrogenase (ubiquinone) Fe-S protein 1: 126804964; NADH dehydrogenase (ubiquinone) Fe-S protein 7: 126782842; NADH dehydrogenase (ubiquinone) Fe-S protein 8: 126794484; NADH dehydrogenase (ubiquinone) flavoprotein 1: 126792739; NADH dehydrogenase (ubiquinone) flavoprotein 2: 126798437; NAD(P)H-quinone oxidoreductase subunit 2: 126798990.
- Ubiquinone + Succinate <=> Ubiquinol + Fumarate (R13223, EC 1.3.5.1). Catalysed by succinate dehydrogenase (ubiquinone) flavoprotein subunit: 126797307.

Other genes on the map
- 126798203: ubiquinol-cytochrome c reductase cytochrome c1 subunit [K00413]
- 126796651: ubiquinol-cytochrome c reductase subunit 9 [K00419]
- 126803393: soluble inorganic pyrophosphatase 1-like [K01507; EC 3.6.1.1]
- 126784829: F-type H+-transporting ATPase subunit b [K02109]
- 126804785: F-type H+/Na+-transporting ATPase subunit alpha [K02111; EC 7.1.2.2, 7.2.2.1]
- 126787265: F-type H+/Na+-transporting ATPase subunit beta [K02112; EC 7.1.2.2, 7.2.2.1]
- 126803265: F-type H+-transporting ATPase subunit delta [K02113]
- 126787135: ATP synthase gamma chain, chloroplastic-like [K02115]
- 126796341: ATP synthase subunit beta, mitochondrial-like [K02133; EC 7.1.2.2]
- 126799253: F-type H+-transporting ATPase subunit epsilon [K02135]
- 126794286: F-type H+-transporting ATPase subunit gamma [K02136]
- 126802604: F-type H+-transporting ATPase subunit d [K02138]
- 126798130: uncharacterized protein LOC126798130 [K02140]
- 126802204: V-type H+-transporting ATPase subunit H [K02144]
- 126801217: V-type H+-transporting ATPase subunit A [K02145; EC 7.1.2.2]
- 126798563: V-type H+-transporting ATPase subunit d [K02146]
- 126782447: V-type H+-transporting ATPase subunit B [K02147]
- 126800064: V-type H+-transporting ATPase subunit C [K02148]
- 126799123: V-type H+-transporting ATPase subunit D [K02149]
- 126784984: V-type proton ATPase subunit a3 [K02154]
- 126783331: V-type proton ATPase subunit c4 [K02155]
- 126784593: V-type proton ATPase 16 kDa proteolipid subunit [K02155]
- 126785402: heme o synthase [K02257; EC 2.5.1.141]
- 126803100: cytochrome c oxidase assembly protein COX11, mitochondrial-like [K02258]
- 126802084: cytochrome c oxidase assembly protein subunit 17 [K02260]
- 126784227: cytochrome c oxidase subunit 5b-2, mitochondrial-like [K02265]
- 126791651: cytochrome c oxidase subunit 6a [K02266]
- 126783027: V-type H+-transporting ATPase 21kDa proteolipid subunit [K03661]
- 126805511: NADH dehydrogenase (ubiquinone) Fe-S protein 5 [K03938]
- 126803380: NADH dehydrogenase (ubiquinone) Fe-S protein 6 [K03939]
- 126799299: NADH dehydrogenase (ubiquinone) 1 alpha subcomplex subunit 1 [K03945]
- 126787407: NADH dehydrogenase (ubiquinone) 1 alpha subcomplex subunit 2 [K03946]
- 126804083: NADH dehydrogenase (ubiquinone) 1 alpha subcomplex subunit 5 [K03949]
- 126802986: NADH dehydrogenase (ubiquinone) 1 alpha subcomplex subunit 6 [K03950]
- 126791081: NADH dehydrogenase (ubiquinone) 1 alpha subcomplex subunit 8 [K03952]
- 126782834: NADH dehydrogenase (ubiquinone) 1 alpha subcomplex subunit 9 [K03953]
- 126800907: acyl carrier protein 2, mitochondrial [K03955]
- 126790877: NADH dehydrogenase (ubiquinone) 1 beta subcomplex subunit 7 [K03963]
- 126783046: NADH dehydrogenase (ubiquinone) 1 beta subcomplex subunit 9 [K03965]
- 126794643: NADH dehydrogenase (ubiquinone) 1 beta subcomplex subunit 10 [K03966]
- 126794409: cytochrome c [K08738]
- 126802658: NADH dehydrogenase (ubiquinone) 1 alpha subcomplex subunit 12 [K11352]
- 126790178: NADH dehydrogenase (ubiquinone) 1 alpha subcomplex subunit 13 [K11353]
